Pentose and glucuronate interconversion in Cellulomonas flavigena DSM 20109

Class: Carbohydrate metabolism. Proteins placed by automatic annotation (unreviewed entries).

Member: glucuronate isomerase (EC 5.3.1.12). Genes: Cfla_0879 (D5UK46), Cfla_3012 (D5UL13)
  D-glucuronate = D-fructuronate [RHEA:13049]
